Organism: Ohtaekwangia koreensis. Proteins placed by automatic annotation (unreviewed entries).

Sub-pathway: pyridoxine 5'-phosphate from D-erythrose 4-phosphate
Step 5 of 5: pyridoxine 5'-phosphate synthase (EC 2.6.99.2). Genes: pdxJ (SAMN05660236_3075, A0A1T5LER5)
  3-amino-2-oxopropyl phosphate + 1-deoxy-D-xylulose 5-phosphate = pyridoxine 5'-phosphate + phosphate + 2 H2O + H(+) [RHEA:15265]

Pathway: pyridoxine 5'-phosphate biosynthesis (cofactor biosynthesis) in Ohtaekwangia koreensis.
